A KEGG organism pathway
Organism: Saccharomycodes ludwigii (Eukaryotes > Fungi > Ascomycetes > Saccharomycetes)
The steps and any description are KEGG's general ones. This genome's genes are matched to them by orthology.

[Reactions]
D-Tagatose 6-phosphate <=> D-Tagatose 1,6-bisphosphate. D-Tagatose 6-phosphate + ATP <=> D-Tagatose 1,6-bisphosphate + ADP (R03236, EC 2.7.1.11). Catalysed by 6-phosphofructokinase 1: SCDLUD_001201, SCDLUD_004547.
D-Tagatose 6-phosphate <=> D-Tagatose 1,6-bisphosphate. CTP + D-Tagatose 6-phosphate <=> CDP + D-Tagatose 1,6-bisphosphate (R03237, EC 2.7.1.11). Catalysed by 6-phosphofructokinase 1: SCDLUD_001201, SCDLUD_004547.
D-Tagatose 6-phosphate <=> D-Tagatose 1,6-bisphosphate. UTP + D-Tagatose 6-phosphate <=> UDP + D-Tagatose 1,6-bisphosphate (R03238, EC 2.7.1.11). Catalysed by 6-phosphofructokinase 1: SCDLUD_001201, SCDLUD_004547.
D-Tagatose 6-phosphate <=> D-Tagatose 1,6-bisphosphate. ITP + D-Tagatose 6-phosphate <=> IDP + D-Tagatose 1,6-bisphosphate (R03239, EC 2.7.1.11). Catalysed by 6-phosphofructokinase 1: SCDLUD_001201, SCDLUD_004547.
alpha-D-Glucose <=> alpha-D-Glucose 6-phosphate. ATP + alpha-D-Glucose <=> ADP + alpha-D-Glucose 6-phosphate (R01786, EC 2.7.1.1). Catalysed by hexokinase: SCDLUD_002238, SCDLUD_002249, SCDLUD_003839.
Sucrose => D-Glucose + D-Fructose. Sucrose + H2O <=> D-Fructose + D-Glucose (R00801, EC 3.2.1.26). Catalysed by beta-fructofuranosidase: SCDLUD_005325.
Raffinose => Melibiose. Raffinose + H2O <=> Melibiose + D-Fructose (R02410, EC 3.2.1.26). Catalysed by beta-fructofuranosidase: SCDLUD_005325.
Stachyose => D-Gal alpha 1->6D-Gal alpha 1->6D-Glucose. Stachyose + H2O <=> D-Gal alpha 1->6D-Gal alpha 1->6D-Glucose + D-Fructose (R03635, EC 3.2.1.26). Catalysed by beta-fructofuranosidase: SCDLUD_005325.
D-Glucose 1-phosphate <=> UDP-glucose. UTP + D-Glucose 1-phosphate <=> Diphosphate + UDP-glucose (R00289, EC 2.7.7.9). Catalysed by UTP--glucose-1-phosphate uridylyltransferase: SCDLUD_005247.
D-Glucose 1-phosphate <=> alpha-D-Glucose 6-phosphate (R00959, EC 5.4.2.2). Catalysed by phosphoglucomutase: SCDLUD_001266, SCDLUD_004017.

Name of this pathway: Galactose metabolism - Saccharomycodes ludwigii
KEGG pathway slud00052
Class: Metabolism > Carbohydrate metabolism
